RNA biosynthesis > organelle machinery > RNA polymerase activities > plastid-encoded RNA polymerase (PEP) complex
Miscanthus sinensis, MapMan bin assignment (PLAZA 5.0)

Identifier: 15.6.1.2
Parent bin: RNA biosynthesis > organelle machinery > RNA polymerase activities
Child terms with annotated genes: RNA biosynthesis > organelle machinery > RNA polymerase activities > plastid-encoded RNA polymerase (PEP) complex > essential co-factor components (19); RNA biosynthesis > organelle machinery > RNA polymerase activities > plastid-encoded RNA polymerase (PEP) complex > regulatory co-factor components (19)

RNA biosynthesis > organelle machinery > RNA polymerase activities > plastid-encoded RNA polymerase (PEP) complex > essential co-factor components (19):
Misin01G024000 Misin01G211400 Misin01G288600 Misin02G150200 Misin02G207100 Misin02G278200 Misin05G284900 Misin05G336600 Misin06G276000 Misin06G334200 Misin06G360600 Misin07G322300 Misin13G089300 Misin16G257600 Misin17G260100 Misin18G034100 Misin19G032100 MisinT040800 MisinT114500

RNA biosynthesis > organelle machinery > RNA polymerase activities > plastid-encoded RNA polymerase (PEP) complex > regulatory co-factor components (19):
Misin05G261600, Misin09G113600, Misin06G402300, Misin02G009600, Misin17G117000, Misin02G017500, Misin06G244600, Misin12G223400, Misin02G255200, Misin09G113700, Misin01G022900, MisinT356500, Misin01G264600, Misin12G147400, Misin08G314700, Misin07G385600, Misin11G142100, Misin03G158900, Misin11G175700
